Arabinogalactan biosynthesis - Mycobacterium - Actinomadura citrea
KEGG pathway acir00572
Organism: Actinomadura citrea (Prokaryotes > Bacteria > Actinomycetota > Actinomadura)
Genes are placed on KEGG's reference pathway by orthology. The organism may not use every step.
Class: Metabolism > Glycan biosynthesis and metabolism

## Galactofuranan biosynthesis, decaprenyl phosphate + UDP-GlcNAc (+ dTDP-Rha/UDP-Galf) => GL-5 (module M00888, partly present)
1) Decaprenol phosphate + UDP-N-acetyl-D-glucosamine => GlcNAc-pyrophosphoryldecaprenol. UDP-N-acetyl-D-glucosamine + Decaprenol phosphate <=> UMP + GlcNAc-pyrophosphoryldecaprenol (R12075, EC 2.7.8.35). Catalysed by UDP-GlcNAc:undecaprenyl-phosphate/decaprenyl-phosphate GlcNAc-1-phosphate transferase: OG979_25245.
2) GlcNAc-pyrophosphoryldecaprenol + dTDP-L-rhamnose => Rhamnosyl-N-acetyl-glucosaminyl-decaprenyl diphosphate. Reaction R12077. No gene is listed for this step.
3) Rhamnosyl-N-acetyl-glucosaminyl-decaprenyl diphosphate + UDP-alpha-D-galactofuranose => Glycolipid 3. UDP-alpha-D-galactofuranose + Rhamnosyl-N-acetyl-glucosaminyl-decaprenyl diphosphate <=> UDP + Glycolipid 3 (R12078, EC 2.4.1.287). Catalysed by rhamnopyranosyl-N-acetylglucosaminyl-diphospho-decaprenol beta-1,3/1,4-galactofuranosyltransferase: OG979_13515.
4) Glycolipid 3 => Glycolipid 4. UDP-alpha-D-galactofuranose + Glycolipid 3 <=> UDP + Glycolipid 4 (R12079, EC 2.4.1.287). Catalysed by rhamnopyranosyl-N-acetylglucosaminyl-diphospho-decaprenol beta-1,3/1,4-galactofuranosyltransferase: OG979_13515.
5) Glycolipid 4 => Glycolipid 5. UDP-alpha-D-galactofuranose + Glycolipid 4 <=> UDP + Glycolipid 5 (R12080, EC 2.4.1.288). Catalysed by galactofuranosylgalactofuranosylrhamnosyl-N-acetylglucosaminyl-diphospho-decaprenol beta-1,5/1,6-galactofuranosyltransferase: OG979_13495.
